Organism: Acer truncatum
Source: MapMan bin assignment (PLAZA 5.0)

Genes assigned to this bin (2):
- Atru.chr13.463
- Atru.chr5.3020

MapMan bin: Protein modification > phosphorylation > TKL protein kinase superfamily > protein kinase (LRR-XIV)
Identifier: 18.4.1.14
Parent bin: Protein modification > phosphorylation > TKL protein kinase superfamily
